Organism: Candidatus Borrelia tachyglossi. Proteins placed by automatic annotation (unreviewed entries).

Sub-pathway: D-glyceraldehyde 3-phosphate and glycerone phosphate from D-glucose
Step 2 of 4: glucose-6-phosphate isomerase (EC 5.3.1.9). Genes: pgi (CR532_03825, A0A2S1LXT1)
  alpha-D-glucose 6-phosphate = beta-D-fructose 6-phosphate [RHEA:11816]
Step 3 of 4: diphosphate--fructose-6-phosphate 1-phosphotransferase (EC 2.7.1.90). Genes: pfp (CR532_00095, A0A2S1LVW8)
  beta-D-fructose 6-phosphate + diphosphate = beta-D-fructose 1,6-bisphosphate + phosphate + H(+) [RHEA:13613]
Step 3 of 4: 6-phosphofructokinase (EC 2.7.1.11); diphosphate--fructose-6-phosphate 1-phosphotransferase (EC 2.7.1.90). Genes: pfkA (CR532_03810, A0A2S1LXQ1)
  beta-D-fructose 6-phosphate + ATP = beta-D-fructose 1,6-bisphosphate + ADP + H(+) [RHEA:16109]
  beta-D-fructose 6-phosphate + diphosphate = beta-D-fructose 1,6-bisphosphate + phosphate + H(+) [RHEA:13613]
Step 4 of 4: fructose-bisphosphate aldolase (EC 4.1.2.13). Genes: fbaA (CR532_02305, A0A2S1LWY4)
  beta-D-fructose 1,6-bisphosphate = D-glyceraldehyde 3-phosphate + dihydroxyacetone phosphate [RHEA:14729]

Sub-pathway: D-glyceraldehyde 3-phosphate from glycerone phosphate
Step 1 of 1: triose-phosphate isomerase (EC 5.3.1.1). Genes: tpiA (CR532_00270, A0A2S1LW12)
  D-glyceraldehyde 3-phosphate = dihydroxyacetone phosphate [RHEA:18585]

Sub-pathway: pyruvate from D-glyceraldehyde 3-phosphate
Step 2 of 5: phosphoglycerate kinase (EC 2.7.2.3). Genes: pgk (CR532_00275, A0A2S1LVZ5)
  (2R)-3-phosphoglycerate + ATP = (2R)-3-phospho-glyceroyl phosphate + ADP [RHEA:14801]
Step 3 of 5: phosphoglycerate mutase (2,3-diphosphoglycerate-dependent) (EC 5.4.2.11); phosphoglycerate mutase (2,3-diphosphoglycerate-independent) (EC 5.4.2.12). Genes: gpmA (CR532_03440, A0A2S1LXK6)
  (2R)-2-phosphoglycerate = (2R)-3-phosphoglycerate [RHEA:15901]
Step 4 of 5: phosphopyruvate hydratase (EC 4.2.1.11). Genes: eno (CR532_01730, A0A2S1LWQ5)
  (2R)-2-phosphoglycerate = phosphoenolpyruvate + H2O [RHEA:10164]
Step 5 of 5: pyruvate kinase (EC 2.7.1.40). Genes: pyk (CR532_01785, A0A2S1LWQ9)
  pyruvate + ATP = phosphoenolpyruvate + ADP + H(+) [RHEA:18157]

Pathway: glycolysis (carbohydrate degradation) in Candidatus Borrelia tachyglossi.
